Selenocysteinyl-tRNA(Sec) biosynthesis in Novosphingobium olei

Class: Aminoacyl-tRNA biosynthesis. Proteins placed by automatic annotation (unreviewed entries).

Sub-pathway: L-seryl-tRNA(Sec) from L-serine and tRNA(Sec)
Step 1 of 1: serine--tRNA ligase (EC 6.1.1.11). Genes: serS (HHL27_17380, A0A7Y0GAN9)
  tRNA(Sec) + L-serine + ATP = L-seryl-tRNA(Sec) + AMP + diphosphate + H(+) [RHEA:42580]
  tRNA(Ser) + L-serine + ATP = L-seryl-tRNA(Ser) + AMP + diphosphate + H(+) [RHEA:12292]
